Glycolysis in Singulisphaera acidiphila DSM 18658

Class: Carbohydrate degradation. Proteins placed by automatic annotation (unreviewed entries).

Sub-pathway: D-glyceraldehyde 3-phosphate and glycerone phosphate from D-glucose
Step 2 of 4: glucose-6-phosphate isomerase (EC 5.3.1.9). Genes: pgi (Sinac_0945, L0D942)
  alpha-D-glucose 6-phosphate = beta-D-fructose 6-phosphate [RHEA:11816]
Step 3 of 4: diphosphate--fructose-6-phosphate 1-phosphotransferase (EC 2.7.1.90). Genes: pfp (Sinac_1625, L0D9D9), pfp (Sinac_3772, L0DGS1)
  beta-D-fructose 6-phosphate + diphosphate = beta-D-fructose 1,6-bisphosphate + phosphate + H(+) [RHEA:13613]
Step 3 of 4: 6-phosphofructokinase (EC 2.7.1.11). Genes: Sinac_7072 (L0DRV6)
  beta-D-fructose 6-phosphate + ATP = beta-D-fructose 1,6-bisphosphate + ADP + H(+) [RHEA:16109]

Sub-pathway: D-glyceraldehyde 3-phosphate from glycerone phosphate
Step 1 of 1: triose-phosphate isomerase (EC 5.3.1.1). Genes: tpiA (Sinac_1489, L0D918)
  D-glyceraldehyde 3-phosphate = dihydroxyacetone phosphate [RHEA:18585]

Sub-pathway: pyruvate from D-glyceraldehyde 3-phosphate
Step 2 of 5: phosphoglycerate kinase (EC 2.7.2.3). Genes: pgk (Sinac_3211, L0DDN3)
  (2R)-3-phosphoglycerate + ATP = (2R)-3-phospho-glyceroyl phosphate + ADP [RHEA:14801]
Step 4 of 5: phosphopyruvate hydratase (EC 4.2.1.11). Genes: eno (Sinac_7302, L0DPP1), eno (Sinac_7515, L0DR95)
  (2R)-2-phosphoglycerate = phosphoenolpyruvate + H2O [RHEA:10164]
Step 5 of 5: pyruvate kinase (EC 2.7.1.40). Genes: Sinac_7363 (L0DR15)
  pyruvate + ATP = phosphoenolpyruvate + ADP + H(+) [RHEA:18157]
